Organism: Nitrosococcus oceani ATCC 19707. Proteins placed by automatic annotation (unreviewed entries).

Sub-pathway: prephenate from chorismate
Step 1 of 1: chorismate mutase (EC 5.4.99.5); prephenate dehydratase (EC 4.2.1.51). Genes: Noc_0174 (Q3JEN9)
  chorismate = prephenate [RHEA:13897]
  prephenate + H(+) = 3-phenylpyruvate + CO2 + H2O [RHEA:21648]

Pathway: prephenate biosynthesis (metabolic intermediate biosynthesis) in Nitrosococcus oceani ATCC 19707.
